# RNA biosynthesis > RNA polymerase II-dependent transcription > transcription co-activation > MEDIATOR complex > tail module > component MED3/MED27

Organism: Medicago truncatula
Source: MapMan bin assignment (PLAZA 5.0)

Genes assigned to this bin (1):
- Medtr7g106200

Identifier: 15.3.4.4.3.2
Parent bin: RNA biosynthesis > RNA polymerase II-dependent transcription > transcription co-activation > MEDIATOR complex > tail module
